Organism: Caballeronia cordobensis. Proteins placed by automatic annotation (unreviewed entries).

Sub-pathway: L-homoserine from L-aspartate
Step 1 of 3: aspartate kinase (EC 2.7.2.4). Genes: AWB70_04841 (A0A158IJ96)
  L-aspartate + ATP = 4-phospho-L-aspartate + ADP [RHEA:23776]
Step 2 of 3: aspartate-semialdehyde dehydrogenase (EC 1.2.1.11). Genes: asd (AWB70_04773, A0A158IHT4)
  L-aspartate 4-semialdehyde + phosphate + NADP(+) = 4-phospho-L-aspartate + NADPH + H(+) [RHEA:24284]

Sub-pathway: O-succinyl-L-homoserine from L-homoserine
Step 1 of 1: homoserine O-succinyltransferase (EC 2.3.1.46). Genes: metXS (AWB70_00442, A0A158F176)
  L-homoserine + succinyl-CoA = O-succinyl-L-homoserine + CoA [RHEA:22008]

Sub-pathway: L-homocysteine from O-succinyl-L-homoserine
Step 1 of 1. Genes: metZ (AWB70_04761, A0A158IG95)
  O-succinyl-L-homoserine + hydrogen sulfide = L-homocysteine + succinate [RHEA:27826]

Sub-pathway: L-methionine from L-homocysteine (MetE route)
Step 1 of 1: 5-methyltetrahydropteroyltriglutamate--homocysteine S-methyltransferase (EC 2.1.1.14). Genes: metE (AWB70_07358, A0A158JQY1)
  5-methyltetrahydropteroyltri-L-glutamate + L-homocysteine = tetrahydropteroyltri-L-glutamate + L-methionine [RHEA:21196]

Sub-pathway: L-methionine from L-homocysteine (MetH route)
Step 1 of 1: methionine synthase (EC 2.1.1.13). Genes: AWB70_00351 (A0A158EY20)
  (6S)-5-methyl-5,6,7,8-tetrahydrofolate + L-homocysteine = (6S)-5,6,7,8-tetrahydrofolate + L-methionine [RHEA:11172]

Not placed at a step:
Other members. Genes: AWB70_01275 (A0A158FVR2)

Pathway: L-methionine biosynthesis via de novo pathway (amino-acid biosynthesis) in Caballeronia cordobensis.
